One subsystem of EMBL GEMs Streptomyces hokutonensis R1 NS 10, a genome-scale metabolic model of Streptomyces hokutonensis R1 NS 10: 12 reactions and 10 genes.
The model file names no subsystems; reactions are grouped by the subsystem or pathway that their identifiers have in BiGG, VMH, KEGG or MetaCyc, so a group may be only a fragment of its pathway.

1. Acyl Carrier Protein Synthase, EC 3.6.1.-
   CoA + H2O -> 2 H+ + Pantetheine 4'-phosphate + Adenosine 3',5'-bisphosphate  (cytosol)
   Genes: WP_019070293.1

2. Futalosine synthase
   Chorismate + H+ + IMP + Phosphoenolpyruvate -> CO2 + 2 Phosphate + Pyruvate + Futalosine  (cytosol)
   Genes: WP_019074305.1

3. Futalosine hydrolase, EC 3.2.2.26
   H2O + Futalosine -> Hypoxanthine + De-hypoxanthine futalosine  (cytosol)

4. Dehypoxanthinylfutalosine cyclase
   2 S-Adenosyl-L-methionine + 2 Flavodoxin reduced + De-hypoxanthine futalosine -> 2 5'-Deoxyadenosine + 2 Flavodoxin semi oxidized + 2 L-Methionine + Cyclic de-hypoxanthine futalosine  (cytosol)
   Genes: WP_019074302.1 or WP_019074323.1

5. 1,4-dihydroxy-6-naphthoate synthase
   Cyclic de-hypoxanthine futalosine -> 1,4-Dihydroxy-2-naphthoate + D-Glyceraldehyde  (cytosol)
   Genes: WP_019072515.1

6. Hydroxymethylpyrimidine kinase (CTP)
   4-Amino-5-hydroxymethyl-2-methylpyrimidine + CTP -> 4-Amino-2-methyl-5-phosphomethylpyrimidine + CDP + H+  (cytosol)
   Genes: WP_078532431.1

7. Hydroxymethylpyrimidine kinase (UTP)
   4-Amino-5-hydroxymethyl-2-methylpyrimidine + UTP -> 4-Amino-2-methyl-5-phosphomethylpyrimidine + H+ + UDP  (cytosol)
   Genes: WP_078532431.1

8. Hydroxymethylpyrimidine kinase (GTP)
   4-Amino-5-hydroxymethyl-2-methylpyrimidine + GTP -> 4-Amino-2-methyl-5-phosphomethylpyrimidine + GDP + H+  (cytosol)
   Genes: WP_078532431.1

9. Phosphopantothenate-cysteine ligase, EC 6.3.2.5
   D-4'-Phosphopantothenate + CTP + L-Cysteine -> N-((R)-4-Phosphopantothenoyl)-L-cysteine + CDP + H+ + Phosphate  (cytosol)
   Genes: WP_019066405.1

10. Oxygen Independent coproporphyrinogen-III oxidase
   2 S-Adenosyl-L-methionine + Coproporphyrinogen III + 2 NADPH + 2 Ferredoxin (oxidized form 4:2) -> 2 CO2 + 2 5'-Deoxyadenosine + 2 H+ + 2 L-Methionine + 2 NADP+ + Protoporphyrinogen IX + 2 Ferredoxin (reduced form 4:2)  (cytosol)
   Genes: WP_019071211.1

11. 2C-methyl-D-erythritol 2,4 cyclodiphosphate dehydratase
   2-C-methyl-D-erythritol 2,4-cyclodiphosphate + H+ + Ferredoxin (reduced form 4:2) -> 1-hydroxy-2-methyl-2-(E)-butenyl 4-diphosphate + H2O + Ferredoxin (oxidized form 4:2)  (cytosol)
   Genes: WP_019069694.1

12. Protoporphyrinogen oxidase (anaerobic, FAD)
   3 FAD + Protoporphyrinogen IX -> 3 FADH2 + Protoporphyrin  (cytosol)
   Genes: WP_043259376.1

Subsystem: Vitamins and Cofactor Biosynthesis